Lipid metabolism > glycerolipid biosynthesis > phosphatidate > endoplasmic reticulum phosphatidate biosynthesis > lysophosphatidate acyltransferase (LPAT)
Fragaria vesca, MapMan bin assignment (PLAZA 5.0)

Identifier: 5.2.1.2.4
Parent bin: Lipid metabolism > glycerolipid biosynthesis > phosphatidate > endoplasmic reticulum phosphatidate biosynthesis

Genes assigned to this bin (3):
- FvH4_6g23240
- FvH4_2g40310
- FvH4_2g08140
